Cytoskeleton organisation > microtubular network > Kinesin microtubule-based motor protein activities > motor protein (Kinesin-4)
Setaria viridis, MapMan bin assignment (PLAZA 5.0)

Identifier: 20.1.3.3
Parent bin: Cytoskeleton organisation > microtubular network > Kinesin microtubule-based motor protein activities

Genes assigned to this bin (2):
- LOC117846107 (kinesin-like protein KIN-4A)
- LOC117837687 (kinesin-like protein KIN-4C)
